Inositol phosphate metabolism - Bombus fervidus (golden northern bumble bee)
KEGG pathway bfer00562
Organism: Bombus fervidus (golden northern bumble bee)
Genes are placed on KEGG's reference pathway by orthology. The organism may not use every step.
Only part of this genome's gene assignments is listed here.
Class: Metabolism > Carbohydrate metabolism

[Inositol phosphate metabolism, PI=> PIP2 => Ins(1,4,5)P3 => Ins(1,3,4,5)P4 (module M00130, partly present)]
1) 1-Phosphatidyl-D-myo-inositol => 1-Phosphatidyl-1D-myo-inositol 4-phosphate. ATP + 1-Phosphatidyl-D-myo-inositol <=> ADP + 1-Phosphatidyl-1D-myo-inositol 4-phosphate (R03361, EC 2.7.1.67). Catalysed by phosphatidylinositol 4-kinase B: Fwd (139995850).
2) 1-Phosphatidyl-1D-myo-inositol 4-phosphate => 1-Phosphatidyl-D-myo-inositol 4,5-bisphosphate. Reaction R03469.
3) 1-Phosphatidyl-D-myo-inositol 4,5-bisphosphate => D-myo-Inositol 1,4,5-trisphosphate. 1-Phosphatidyl-D-myo-inositol 4,5-bisphosphate + H2O <=> D-myo-Inositol 1,4,5-trisphosphate + 1,2-Diacyl-sn-glycerol (R03435, EC 3.1.4.11). Catalysed by phosphatidylinositol phospholipase C, gamma-1: Sl (139993189); phosphatidylinositol phospholipase C, beta: LOC139987328 (139987328), LOC139989117 (139989117), Plc21c (139990012).
4) D-myo-Inositol 1,4,5-trisphosphate => 1D-myo-Inositol 1,3,4,5-tetrakisphosphate. ATP + D-myo-Inositol 1,4,5-trisphosphate <=> ADP + 1D-myo-Inositol 1,3,4,5-tetrakisphosphate (R03433, EC 2.7.1.127). Catalysed by 1D-myo-inositol-triphosphate 3-kinase: Ip3k1 (139985646).

[Inositol phosphate metabolism, Ins(1,3,4)P3 => phytate (module M00132, partly present)]
1) 1D-myo-Inositol 1,3,4-trisphosphate => 1D-myo-Inositol 1,3,4,6-tetrakisphosphate. ATP + 1D-myo-Inositol 1,3,4-trisphosphate <=> ADP + 1D-myo-Inositol 1,3,4,6-tetrakisphosphate (R03429, EC 2.7.1.159). Catalysed by inositol-1,3,4-trisphosphate 5/6-kinase / inositol-tetrakisphosphate 1-kinase: LOC139986985 (139986985).
2) 1D-myo-Inositol 1,3,4,6-tetrakisphosphate => 1D-myo-Inositol 1,3,4,5,6-pentakisphosphate. ATP + 1D-myo-Inositol 1,3,4,6-tetrakisphosphate <=> ADP + 1D-myo-Inositol 1,3,4,5,6-pentakisphosphate (R03478, EC 2.7.1.140). Catalysed by inositol-polyphosphate multikinase: Ipk2 (139985285).
3) 1D-myo-Inositol 1,3,4,5,6-pentakisphosphate => Phytic acid. Reaction R05202.

[Further reactions]
  1D-myo-Inositol 3-phosphate => myo-Inositol. 1D-myo-Inositol 3-phosphate + H2O <=> myo-Inositol + Orthophosphate (R01187, EC 3.1.3.25). Catalysed by myo-inositol-1(or 4)-monophosphatase: LOC139996638 (139996638).
  1-Phosphatidyl-D-myo-inositol => Inositol 1-phosphate. 1-Phosphatidyl-D-myo-inositol + H2O <=> Inositol 1-phosphate + 1,2-Diacyl-sn-glycerol (R03332, EC 3.1.4.11). Catalysed by phosphatidylinositol phospholipase C, gamma-1: Sl; phosphatidylinositol phospholipase C, beta: LOC139987328, LOC139989117, Plc21c.
  Inositol 1-phosphate => myo-Inositol. Inositol 1-phosphate + H2O <=> myo-Inositol + Orthophosphate (R01185, EC 3.1.3.25). Catalysed by myo-inositol-1(or 4)-monophosphatase: LOC139996638.
  Glycerone phosphate => D-Glyceraldehyde 3-phosphate. D-Glyceraldehyde 3-phosphate <=> Glycerone phosphate (R01015, EC 5.3.1.1). Catalysed by triosephosphate isomerase (TIM): Tpi (139995904).
  1-Phosphatidyl-D-myo-inositol => 1-Phosphatidyl-1D-myo-inositol 3-phosphate. ATP + 1-Phosphatidyl-D-myo-inositol <=> ADP + 1-Phosphatidyl-1D-myo-inositol 3-phosphate (R03362, EC 2.7.1.137, 2.7.1.154). Catalysed by phosphatidylinositol 3-kinase: Pi3k59f (139990381); phosphatidylinositol-4-phosphate 3-kinase: Pi3k68d (139996195).
  1-Phosphatidyl-1D-myo-inositol 3-phosphate => 1-Phosphatidyl-D-myo-inositol. 1-Phosphatidyl-1D-myo-inositol 3-phosphate + H2O <=> 1-Phosphatidyl-D-myo-inositol + Orthophosphate (R03363, EC 3.1.3.67). Catalysed by phosphatidylinositol-3,4,5-trisphosphate 3-phosphatase and dual-specificity protein phosphatase PTEN: Pten (139986021).
  Phosphatidylinositol-3,4,5-trisphosphate => 1-Phosphatidyl-D-myo-inositol 4,5-bisphosphate. Phosphatidylinositol-3,4,5-trisphosphate + H2O <=> 1-Phosphatidyl-D-myo-inositol 4,5-bisphosphate + Orthophosphate (R04513, EC 3.1.3.67). Catalysed by phosphatidylinositol-3,4,5-trisphosphate 3-phosphatase and dual-specificity protein phosphatase PTEN: Pten.
  1-Phosphatidyl-D-myo-inositol 4,5-bisphosphate => 1-Phosphatidyl-1D-myo-inositol 4-phosphate. 1-Phosphatidyl-D-myo-inositol 4,5-bisphosphate + H2O <=> 1-Phosphatidyl-1D-myo-inositol 4-phosphate + Orthophosphate (R04404, EC 3.1.3.36). Catalysed by inositol polyphosphate 5-phosphatase INPP5E: Inpp5e (139994528); synaptojanin: Synj (139988512).
  1-Phosphatidyl-1D-myo-inositol 4-phosphate => 1-Phosphatidyl-1D-myo-inositol 3,4-bisphosphate. ATP + 1-Phosphatidyl-1D-myo-inositol 4-phosphate <=> ADP + 1-Phosphatidyl-1D-myo-inositol 3,4-bisphosphate (R05795, EC 2.7.1.154). Catalysed by phosphatidylinositol-4-phosphate 3-kinase: Pi3k68d.
  1-Phosphatidyl-1D-myo-inositol 3,5-bisphosphate => 1-Phosphatidyl-1D-myo-inositol 5-phosphate. 1-Phosphatidyl-1D-myo-inositol 3,5-bisphosphate + H2O <=> 1-Phosphatidyl-1D-myo-inositol 5-phosphate + Orthophosphate (R10928, EC 3.1.3.95). Catalysed by myotubularin-related protein 1/2: Mtm (139998424); myotubularin-related protein 14: Edtp (139993418).
  1-Phosphatidyl-1D-myo-inositol 5-phosphate => 1-Phosphatidyl-D-myo-inositol 4,5-bisphosphate. ATP + 1-Phosphatidyl-1D-myo-inositol 5-phosphate <=> ADP + 1-Phosphatidyl-D-myo-inositol 4,5-bisphosphate (R05803, EC 2.7.1.149). Catalysed by 1-phosphatidylinositol-5-phosphate 4-kinase: Pip4k (139992739).
  1-Phosphatidyl-D-myo-inositol 4,5-bisphosphate => Phosphatidylinositol-3,4,5-trisphosphate. ATP + 1-Phosphatidyl-D-myo-inositol 4,5-bisphosphate <=> ADP + Phosphatidylinositol-3,4,5-trisphosphate (R04545, EC 2.7.1.153). Catalysed by phosphatidylinositol-4,5-bisphosphate 3-kinase catalytic subunit alpha/beta/delta: Pi3k92e (139994200).
  Phosphatidylinositol-3,4,5-trisphosphate => 1-Phosphatidyl-1D-myo-inositol 3,4-bisphosphate. Phosphatidylinositol-3,4,5-trisphosphate + H2O <=> 1-Phosphatidyl-1D-myo-inositol 3,4-bisphosphate + Orthophosphate (R09827, EC 3.1.3.36). Catalysed by inositol polyphosphate 5-phosphatase INPP5E: Inpp5e; synaptojanin: Synj.
  1-Phosphatidyl-1D-myo-inositol 3,5-bisphosphate => 1-Phosphatidyl-1D-myo-inositol 3-phosphate. 1-Phosphatidyl-1D-myo-inositol 3,5-bisphosphate + H2O <=> 1-Phosphatidyl-1D-myo-inositol 3-phosphate + Orthophosphate (R12124, EC 3.1.3.-). Catalysed by phosphatidylinositol 3,5-bisphosphate 5-phosphatase: Fig4 (139989769).
  1-Phosphatidyl-1D-myo-inositol 4-phosphate => 1-Phosphatidyl-D-myo-inositol. 1-Phosphatidyl-1D-myo-inositol 4-phosphate + H2O <=> 1-Phosphatidyl-D-myo-inositol + Orthophosphate (R11680, EC 3.1.3.-). Catalysed by phosphatidylinositol 4-phosphatase: Sac1 (139990070).
  myo-Inositol 4-phosphate => myo-Inositol. myo-Inositol 4-phosphate + H2O <=> myo-Inositol + Orthophosphate (R01186, EC 3.1.3.25). Catalysed by myo-inositol-1(or 4)-monophosphatase: LOC139996638.
  D-myo-Inositol 1,4,5-trisphosphate => 1D-myo-Inositol 1,4,5,6-tetrakisphosphate. ATP + D-myo-Inositol 1,4,5-trisphosphate <=> ADP + 1D-myo-Inositol 1,4,5,6-tetrakisphosphate (R05800, EC 2.7.1.151). Catalysed by inositol-polyphosphate multikinase: Ipk2.
  1D-myo-Inositol 1,4,5,6-tetrakisphosphate => 1D-myo-Inositol 1,3,4,5,6-pentakisphosphate. ATP + 1D-myo-Inositol 1,4,5,6-tetrakisphosphate <=> ADP + 1D-myo-Inositol 1,3,4,5,6-pentakisphosphate (R05801, EC 2.7.1.151). Catalysed by inositol-polyphosphate multikinase: Ipk2.
  1D-myo-Inositol 1,3,4,5-tetrakisphosphate => D-myo-Inositol 1,4,5-trisphosphate. 1D-myo-Inositol 1,3,4,5-tetrakisphosphate + H2O <=> D-myo-Inositol 1,4,5-trisphosphate + Orthophosphate (R03434, EC 3.1.3.62). Catalysed by multiple inositol-polyphosphate phosphatase / 2,3-bisphosphoglycerate 3-phosphatase: LOC139998352 (139998352).
  1D-myo-Inositol 1,3,4-trisphosphate => 1D-myo-Inositol 1,3,4,5-tetrakisphosphate. ATP + 1D-myo-Inositol 1,3,4-trisphosphate <=> ADP + 1D-myo-Inositol 1,3,4,5-tetrakisphosphate (R03428, EC 2.7.1.159). Catalysed by inositol-1,3,4-trisphosphate 5/6-kinase / inositol-tetrakisphosphate 1-kinase: LOC139986985.
  1D-myo-Inositol 3,4,5,6-tetrakisphosphate <=> 1D-myo-Inositol 1,3,4,5,6-pentakisphosphate. ATP + 1D-myo-Inositol 3,4,5,6-tetrakisphosphate <=> ADP + 1D-myo-Inositol 1,3,4,5,6-pentakisphosphate (R03479, EC 2.7.1.134). Catalysed by inositol-1,3,4-trisphosphate 5/6-kinase / inositol-tetrakisphosphate 1-kinase: LOC139986985.
  D-Glucose 6-phosphate <=> 1D-myo-Inositol 3-phosphate (R07324, EC 5.5.1.4). Catalysed by myo-inositol-1-phosphate synthase: Inos (139986115).
